Pathway: Folate transport and metabolism - Alcaligenes sp. NLF5-7
KEGG pathway alcn04981
Organism: Alcaligenes sp. NLF5-7 (Prokaryotes > Bacteria > Betaproteobacteria > Alcaligenes)
Genes are placed on KEGG's reference pathway by orthology. The organism may not use every step.
Only part of this genome's gene assignments is listed here.
Class: Organismal Systems > Digestive system

Genes
  metH (MID00_10580): 5-methyltetrahydrofolate--homocysteine methyltransferase [K00548; EC 2.1.1.13]
  MID00_12825: serine hydroxymethyltransferase [K00600; EC 2.1.2.1]
